Organism: Leersia perrieri

Inferred computationally, by protein orthology, from the curated rice pathway; names of forms and residue numbers follow that pathway's proteins.

Steps (the source gives no order; links and order are inferred where one step's product is used by another):

1. Recruitment of DNA2 endonuclease
Inputs: Processive complex:Okazaki fragment:Flap:RPA heterotrimer + LPERR04G19040
Outputs: Processive complex:Okazaki fragment:Flap:RPA heterotrimer:DNA2
Takes place in: nucleoplasm
Where:
  Processive complex:Okazaki fragment:Flap:RPA heterotrimer = complex of Processive complex:Okazaki fragment:Flap, RPA-C
  Processive complex:Okazaki fragment:Flap = complex of Processive complex:Okazaki fragment, Flap
  Processive complex:Okazaki fragment = complex of Processive complex, Okazaki fragment
  Processive complex = complex of DNA polymerase delta tetramer, RNA primer:DNA primer:origin duplex:PCNA homotrimer
  DNA polymerase delta tetramer = complex of Homologues of POLD1, LPERR03G02090, LPERR01G06240, Ghost homologue of POLD4
  Homologues of POLD1 = any of LPERR11G04730, LPERR11G04740
  RNA primer:DNA primer:origin duplex:PCNA homotrimer = complex of RNA primer:origin duplex:DNA primer, PCNA homotrimer
  RNA primer:origin duplex:DNA primer = complex of DNA primer, RNA primer:origin duplex:DNA polymerase alpha:primase complex
  RNA primer:origin duplex:DNA polymerase alpha:primase complex = complex of RNA primer, origin of replication, DNA polymerase alpha:primase
  DNA polymerase alpha:primase = complex of LPERR01G33130, LPERR12G06380, LPERR07G09480, Ghost homologue of POLA4
  PCNA homotrimer = complex of 3 LPERR02G30050
  RPA-C = complex of LPERR01G09230, Ghost homologue of RPA1C, LPERR06G21410
  Processive complex:Okazaki fragment:Flap:RPA heterotrimer:DNA2 = complex of Processive complex:Okazaki fragment:Flap:RPA heterotrimer, LPERR04G19040
Followed by: step 2

2. Removal of RNA primer and dissociation of RPA and DNA2
Inputs: Processive complex:Okazaki fragment:Flap:RPA heterotrimer:DNA2
Outputs: Processive complex:Okazaki fragment:Remaining flap + RPA-C + LPERR04G19040 + AMP + CMP + GMP + UMP
Takes place in: nucleoplasm
Where:
  Processive complex:Okazaki fragment:Remaining flap = complex of Okazaki fragment, Remaining Flap, origin of replication, PCNA homotrimer, DNA polymerase delta tetramer
  CMP = cytidine 5'-monophosphate(2-)
  GMP = guanosine 5'-monophosphate(2-)
  UMP = uridine 5'-monophosphate(2-)
Followed by: step 1, step 3

3. Removal of remaining Flap
Inputs: Processive complex:Okazaki fragment:Remaining flap
Outputs: Processive complex:nicked DNA from adjacent Okazaki fragments
Takes place in: nucleoplasm
Catalysed by: FEN1, 5'-flap endonuclease activity
Where:
  Processive complex:nicked DNA from adjacent Okazaki fragments = complex of origin of replication, PCNA homotrimer, DNA polymerase delta tetramer, Okazaki fragment minus Flap

4. Joining of adjacent Okazaki fragments
Inputs: Okazaki fragment
Outputs: ligated okazaki fragment
Takes place in: nucleoplasm
Catalysed by: LPERR10G10480, DNA ligase activity (EC 6.5.1)

Members (13): FEN1, LPERR01G06240, LPERR01G09230, LPERR01G33130, LPERR02G30050, LPERR03G02090, LPERR04G19040, LPERR06G21410, LPERR07G09480, LPERR10G10480, LPERR11G04730, LPERR11G04740, LPERR12G06380

Pathway: Maturation
Plant Reactome R-LPE-9675782

Part of: Synthesis of DNA